Fatty acid synthesis in Bacillus anthracis str Ames
Subsystem of EMBL GEMs Bacillus anthracis str Ames, a genome-scale metabolic model of Bacillus anthracis str Ames. It holds 3 reactions and 6 genes.
The model file names no subsystems; reactions are grouped by the subsystem or pathway that their identifiers have in BiGG, VMH, KEGG or MetaCyc, so a group may be only a fragment of its pathway.

- Acetyl-CoA + 23 H+ + 8 Malonyl-CoA + 16 NADPH => 8 CO2 + 9 CoA + 7 H2O + 16 NADP+ + Octadecanoate (n-C18:0) in the cytosol. B-ketoacyl synthetase (octadecanoate) (EC 2.3.1.41), encoded by NP_843661.1 and NP_843662.1 and NP_843704.1 and NP_845239.1 and NP_846231.1 and NP_846232.1.
- Acetyl-CoA + 22 H+ + 8 Malonyl-CoA + 15 NADPH => 8 CO2 + 9 CoA + 7 H2O + 15 NADP+ + Octadecenoate (n-C18:1) in the cytosol. B-ketoacyl synthetase (n-C18:1), encoded by NP_843661.1 and NP_843662.1 and NP_843704.1 and NP_845239.1 and NP_846231.1 and NP_846232.1.
- Acetyl-CoA + 19 H+ + 7 Malonyl-CoA + 13 NADPH => 7 CO2 + 8 CoA + 6 H2O + Hexadecenoate (n-C16:1) + 13 NADP+ in the cytosol. B-ketoacyl synthetase (n-C16:1), encoded by NP_843661.1 and NP_843662.1 and NP_843704.1 and NP_845239.1 and NP_846231.1 and NP_846232.1.